Cell wall organisation > hemicellulose > arabinogalactan > biosynthesis > beta-1,6-glucuronosyltransferase
Cenchrus purpureus, MapMan bin assignment (PLAZA 5.0)

Identifier: 21.2.5.1.3
Parent bin: Cell wall organisation > hemicellulose > arabinogalactan > biosynthesis

Genes assigned to this bin (2):
- GWHGAORA034424
- GWHGAORA065024
